Mismatch repair - Borrelia turicatae
KEGG pathway btu03430
Organism: Borrelia turicatae (Prokaryotes > Bacteria > Spirochaetota > Borrelia)
The steps and any description are KEGG's general ones. This genome's genes are matched to them by orthology.
Class: Genetic Information Processing > Replication and repair

[Genes]
BT0797: DNA mismatch repair protein MutS [K03555]
BT0098: DNA mismatch repair protein MutS [K07456]
BT0211: DNA mismatch repair protein MutL [K03572]
BT0344: DNA helicase II [K03657; EC 5.6.2.4]
BT0254: single-stranded-DNA-specific exonuclease RecJ [K07462; EC 3.1.-.-]
BT0114: single-strand DNA binding protein [K03111]
BT0_P29: single-stranded DNA binding protein [K03111]
BT0579: DNA polymerase III alpha subunit [K02337; EC 2.7.7.7]
BT0438: DNA polymerase III, beta chain [K02338; EC 2.7.7.7]
BT0765: DNA polymerase III subunit gamma/tau [K02343; EC 2.7.7.7]
BT0461: DNA polymerase III subunit gamma/tau [K02343; EC 2.7.7.7]
BT0455: hypothetical cytosolic protein [K02340; EC 2.7.7.7]
BT0552: NAD-dependent DNA ligase [K01972; EC 6.5.1.2]
BT0463A: adenine-specific methyltransferase [K06223; EC 2.1.1.72]
